Propanoate metabolism - Mycoplasma leachii PG50
KEGG pathway mlc00640
Organism: Mycoplasma leachii PG50 (Prokaryotes > Bacteria > Mycoplasmatota > Mycoplasma)
The steps and any description are KEGG's general ones. This genome's genes are matched to them by orthology.
Class: Metabolism > Carbohydrate metabolism

Reactions
* Propanoyl phosphate <=> Propanoyl-CoA. Propanoyl-CoA + Orthophosphate <=> Propanoyl phosphate + CoA (R00921, EC 2.3.1.8). Catalysed by phosphate acetyltransferase: pta (MSB_A0277).
* Enzyme N6-(dihydrolipoyl)lysine => Enzyme N6-(lipoyl)lysine. Enzyme N6-(dihydrolipoyl)lysine + NAD+ <=> Enzyme N6-(lipoyl)lysine + NADH + H+ (R07618, EC 1.8.1.4). Catalysed by dihydrolipoyl dehydrogenase: MSB_A0443, lpdA (MSB_A0276).
* Propanoate <=> Propanoyl phosphate. ATP + Propanoate <=> ADP + Propanoyl phosphate (R01353, EC 2.7.2.1). Catalysed by acetate kinase: ackA (MSB_A0278).
* 2-Hydroxybutanoic acid <=> 2-Oxobutanoate. 2-Hydroxybutanoic acid + NAD+ <=> 2-Oxobutanoate + NADH + H+ (R01000, EC 1.1.1.27). Catalysed by L-lactate dehydrogenase: MSB_A0453.
